Organism: Proteus vulgaris. Proteins placed by automatic annotation (unreviewed entries).

Sub-pathway: 5-aminolevulinate from L-glutamyl-tRNA(Glu)
Step 1 of 2: glutamyl-tRNA reductase (EC 1.2.1.70). Genes: hemA (GTH24_10285, A0A6G6SKQ1)
  (S)-4-amino-5-oxopentanoate + tRNA(Glu) + NADP(+) = L-glutamyl-tRNA(Glu) + NADPH + H(+) [RHEA:12344]
Step 2 of 2: glutamate-1-semialdehyde 2,1-aminomutase (EC 5.4.3.8). Genes: hemL (GTH24_04000, A0A6G6SHF8)
  (S)-4-amino-5-oxopentanoate = 5-aminolevulinate [RHEA:14265]

Sub-pathway: coproporphyrinogen-III from 5-aminolevulinate
Step 1 of 4: porphobilinogen synthase (EC 4.2.1.24). Genes: hemB (GTH24_10525, A0A6G6SIE7)
  2 5-aminolevulinate = porphobilinogen + 2 H2O + H(+) [RHEA:24064]
Step 2 of 4: hydroxymethylbilane synthase (EC 2.5.1.61). Genes: hemC (GTH24_01055, A0A6G6SHM6)
  4 porphobilinogen + H2O = hydroxymethylbilane + 4 NH4(+) [RHEA:13185]
Step 3 of 4: uroporphyrinogen-III synthase (EC 4.2.1.75). Genes: hemD (GTH24_01050, A0A6G6SCY3)
  hydroxymethylbilane = uroporphyrinogen III + H2O [RHEA:18965]
Step 4 of 4: uroporphyrinogen decarboxylase (EC 4.1.1.37). Genes: hemE (GTH24_18265, A0A6G6SPP6)
  uroporphyrinogen III + 4 H(+) = coproporphyrinogen III + 4 CO2 [RHEA:19865]

Sub-pathway: protoporphyrinogen-IX from coproporphyrinogen-III (AdoMet route)
Step 1 of 1: coproporphyrinogen dehydrogenase (EC 1.3.98.3). Genes: hemN (GTH24_18795, A0A6G6SMP8)
  coproporphyrinogen III + 2 S-adenosyl-L-methionine = protoporphyrinogen IX + 2 5'-deoxyadenosine + 2 L-methionine + 2 CO2 [RHEA:15425]

Sub-pathway: protoporphyrinogen-IX from coproporphyrinogen-III (O2 route)
Step 1 of 1: coproporphyrinogen oxidase (EC 1.3.3.3). Genes: hemF (GTH24_13020, A0A6G6SM47)
  coproporphyrinogen III + O2 + 2 H(+) = protoporphyrinogen IX + 2 CO2 + 2 H2O [RHEA:18257]

Sub-pathway: protoporphyrin-IX from protoporphyrinogen-IX
Step 1 of 1: protoporphyrinogen IX dehydrogenase (quinone) (EC 1.3.5.3). Genes: hemG (GTH24_02045, A0A6G6SDW9)
  protoporphyrinogen IX + 3 a ubiquinone = protoporphyrin IX + 3 a ubiquinol [RHEA:63936]
  protoporphyrinogen IX + 3 a quinone = protoporphyrin IX + 3 a quinol [RHEA:65032]
  protoporphyrinogen IX + 3 a menaquinone = protoporphyrin IX + 3 a menaquinol [RHEA:27409]

Pathway: protoporphyrin-IX biosynthesis (porphyrin-containing compound metabolism) in Proteus vulgaris.
